Glycogen biosynthesis in Rubrobacter xylanophilus DSM 9941

Class: Glycan biosynthesis. Proteins placed by automatic annotation (unreviewed entries).

Member: maltokinase (EC 2.7.1.175); maltose alpha-D-glucosyltransferase (EC 5.4.99.16). Genes: Rxyl_0315 (Q1AZ87)
  D-maltose + ATP = alpha-maltose 1-phosphate + ADP + H(+) [RHEA:31915]
  D-maltose = alpha,alpha-trehalose [RHEA:15145]
